Nitrogen metabolism - Avibacterium volantium
KEGG pathway avt00910
Organism: Avibacterium volantium (Prokaryotes > Bacteria > other Gammaproteobacteria > Avibacterium)
The steps and any description are KEGG's general ones. This genome's genes are matched to them by orthology.
Class: Metabolism > Energy metabolism

The biological process of the nitrogen cycle is a complex interplay among different microorganisms catalyzing different reactions, where nitrogen is found in various oxidation states ranging from +5 in nitrate to -3 in ammonia. The core nitrogen cycle involves four reduction pathways and two oxidation pathways. Nitrogen fixation is the process of reducing atmospheric molecular nitrogen to ammonia, a biologically useful reduced form incorporated into amino acids and other vital compounds. The ability of fixing atmospheric nitrogen by the nitrogenase enzyme complex is present in restricted prokaryotes (diazotrophs). The other reduction pathways are assimilatory nitrate reduction and dissimilatory nitrate reduction both for conversion to ammonia, and denitrification. Denitrification is a respiration in which nitrate or nitrite is reduced as a terminal electron acceptor under low oxygen or anoxic conditions, producing gaseous nitrogen compounds (N2, NO and N2O) to the atmosphere. The two oxidation pathways are nitrification and anaerobic ammonium oxidation (anammox). Nitrification is the oxidation of ammonia (NH3) with oxygen into nitrite followed by the oxidation of nitrite into nitrate. The first step is performed by ammonia-oxidizing microorganisms (e.g., Nitrosomonas and Nitrosococcus) and the second step by nitrite-oxidizing microorganisms (e.g., Nitrobacter). Anammox is a biochemical process of oxidizing ammonium (NH4+) into dinitrogen gas (N2) using nitrite as an electron acceptor. It occurs in the anammoxosome, a membrane bound compartment inside the cytoplasm, of anammox bacteria (e.g., Planctomycetes).

Denitrification, nitrate => nitrogen (module M00529, partly present):
Step 1: Nitrate <=> Nitrite. Nitrite + Acceptor + H2O <=> Nitrate + Reduced acceptor (R00798, EC 1.7.99.-). Catalysed by nitrate reductase (cytochrome): napA (NCTC3438_00224); nitrate reductase (cytochrome), electron transfer subunit: napB (NCTC3438_00221).
  Alternative to step 1: Nitrate => Nitrite. 2 Ferrocytochrome + Nitrate <=> 2 Ferricytochrome + Nitrite + H2O (R03071, EC 1.9.6.1). Catalysed by nitrate reductase (cytochrome): napA.
Step 2: Nitrite => Nitric oxide. Nitric oxide + H2O + Ferricytochrome c <=> Nitrite + Ferrocytochrome c + H+ (R00783, EC 1.7.2.1). Catalysed by nitrite reductase (NO-forming): aniA (NCTC3438_01624). Alternatively: Nitric oxide + H2O + Oxidized azurin <=> Nitrite + Reduced azurin + H+ (R00785, EC 1.7.2.1). Catalysed by nitrite reductase (NO-forming): aniA.
Step 3: Nitric oxide => Nitrous oxide. 2 Nitric oxide + 2 Ferrocytochrome c + 2 H+ <=> Nitrous oxide + 2 Ferricytochrome c + H2O (R00294, EC 1.7.2.5). Catalysed by nitric oxide reductase subunit B: norB (NCTC3438_01282).
Step 4: Nitrous oxide => Nitrogen. Reaction R02804. No gene is listed for this step.

Further reactions:
  Nitrite => Ammonia. Ammonia + 2 H2O + 6 Ferricytochrome c <=> Nitrite + 6 Ferrocytochrome c + 6 H+ (R05712, EC 1.7.2.2). Catalysed by nitrite reductase (cytochrome c-552): nrfA (NCTC3438_00862).
  Carbamoyl phosphate => Carbamate. ATP + Carbamate <=> ADP + Carbamoyl phosphate (R01395, EC 2.7.2.2). Catalysed by carbamate kinase: arcC2 (NCTC3438_00703), arcC1 (NCTC3438_01102).
  Ammonia => L-Glutamine. ATP + L-Glutamate + Ammonia <=> ADP + Orthophosphate + L-Glutamine (R00253, EC 6.3.1.2). Catalysed by glutamine synthetase: glnA (NCTC3438_02016).
  L-Glutamate <=> Ammonia. L-Glutamate + NADP+ + H2O <=> 2-Oxoglutarate + Ammonia + NADPH + H+ (R00248, EC 1.4.1.4). Catalysed by glutamate dehydrogenase (NADP+): gdhA (NCTC3438_00490).
  CO2 => HCO3-. HCO3- + H+ <=> CO2 + H2O (R10092, EC 4.2.1.1). Catalysed by carbonic anhydrase: can (NCTC3438_01192); carbonic anhydrase: cah (NCTC3438_00397).
